EMBL GEMs Puniceibacterium sediminis DSM 29052: Cell Envelope Biosynthesis
Organism: Puniceibacterium sediminis DSM 29052
109 reactions and 46 genes.
The model file names no subsystems; reactions are grouped by the subsystem or pathway that their identifiers have in BiGG, VMH, KEGG or MetaCyc, so a group may be only a fragment of its pathway.

1. 3-oxoacyl-[acyl-carrier-protein] reductase (n-C4:0) (3OAR40), EC 1.1.1.100
   Acetoacetyl-ACP + H+ + NADPH ⇌ (3R)-3-Hydroxyacyl-[acyl-carrier protein] + NADP+  (cytosol)
   Genes: WP_089268783.1 or WP_089269244.1 or WP_089269758.1 or WP_089270484.1 or WP_089270691.1

2. 3-hydroxyacyl-[acyl-carrier-protein] dehydratase (n-C4:0) (3HAD40), EC 4.2.1.58
   (3R)-3-Hydroxyacyl-[acyl-carrier protein] → But-2-enoyl-[acyl-carrier protein] + H2O  (cytosol)
   Genes: WP_089269105.1 or WP_089269601.1

3. Enoyl-[acyl-carrier-protein] reductase (NADH) (n-C4:0) (EAR40x), EC 2.3.1.-
   But-2-enoyl-[acyl-carrier protein] + H+ + NADH → Butyryl-ACP (n-C4:0ACP) + NAD+  (cytosol)
   Genes: WP_089268813.1 or WP_089271062.1

4. 3-oxoacyl-[acyl-carrier-protein] synthase (n-C6:0) (3OAS60), EC 2.3.1.86
   Butyryl-ACP (n-C4:0ACP) + H+ + Malonyl-[acyl-carrier protein] → 3-Oxohexanoyl-[acyl-carrier protein] + Acyl carrier protein + CO2  (cytosol)
   Genes: WP_089269106.1 or WP_089271188.1 or WP_089271413.1 or WP_089272465.1

5. 3-oxoacyl-[acyl-carrier-protein] reductase (n-C6:0) (3OAR60), EC 2.3.1.86
   3-Oxohexanoyl-[acyl-carrier protein] + H+ + NADPH ⇌ (R)-3-Hydroxyhexanoyl-[acyl-carrier protein] + NADP+  (cytosol)
   Genes: WP_089268783.1 or WP_089269244.1 or WP_089269758.1 or WP_089270484.1 or WP_089270691.1

6. 3-hydroxyacyl-[acyl-carrier-protein] dehydratase (n-C6:0) (3HAD60), EC 4.2.1.59
   (R)-3-Hydroxyhexanoyl-[acyl-carrier protein] → H2O + Trans-Hex-2-enoyl-[acyl-carrier protein]  (cytosol)
   Genes: WP_089269105.1 or WP_089269601.1

7. Enoyl-[acyl-carrier-protein] reductase (NADH) (n-C6:0) (EAR60x), EC 2.3.1.-
   H+ + NADH + Trans-Hex-2-enoyl-[acyl-carrier protein] → Hexanoyl-ACP (n-C6:0ACP) + NAD+  (cytosol)
   Genes: WP_089268813.1 or WP_089271062.1

8. 3-oxoacyl-[acyl-carrier-protein] synthase (n-C8:0) (3OAS80), EC 2.3.1.86
   H+ + Hexanoyl-ACP (n-C6:0ACP) + Malonyl-[acyl-carrier protein] → 3-Oxooctanoyl-[acyl-carrier protein] + Acyl carrier protein + CO2  (cytosol)
   Genes: WP_089269106.1 or WP_089271188.1 or WP_089271413.1 or WP_089272465.1

9. 3-oxoacyl-[acyl-carrier-protein] reductase (n-C8:0) (3OAR80), EC 2.3.1.86
   3-Oxooctanoyl-[acyl-carrier protein] + H+ + NADPH ⇌ (R)-3-Hydroxyoctanoyl-[acyl-carrier protein] + NADP+  (cytosol)
   Genes: WP_089268783.1 or WP_089269244.1 or WP_089269758.1 or WP_089270484.1 or WP_089270691.1

10. 3-hydroxyacyl-[acyl-carrier-protein] dehydratase (n-C8:0) (3HAD80), EC 4.2.1.59
   (R)-3-Hydroxyoctanoyl-[acyl-carrier protein] → H2O + Trans-Oct-2-enoyl-[acyl-carrier protein]  (cytosol)
   Genes: WP_089269105.1 or WP_089269601.1

11. Enoyl-[acyl-carrier-protein] reductase (NADH) (n-C8:0) (EAR80x), EC 2.3.1.-
   H+ + NADH + Trans-Oct-2-enoyl-[acyl-carrier protein] → NAD+ + Octanoyl-ACP (n-C8:0ACP)  (cytosol)
   Genes: WP_089268813.1 or WP_089271062.1

12. 3-oxoacyl-[acyl-carrier-protein] synthase (n-C10:0) (3OAS100), EC 2.3.1.86
   H+ + Malonyl-[acyl-carrier protein] + Octanoyl-ACP (n-C8:0ACP) → 3-Oxodecanoyl-[acyl-carrier protein] + Acyl carrier protein + CO2  (cytosol)
   Genes: WP_089269106.1 or WP_089271188.1 or WP_089271413.1 or WP_089272465.1

13. 3-oxoacyl-[acyl-carrier-protein] reductase (n-C10:0) (3OAR100), EC 2.3.1.86
   3-Oxodecanoyl-[acyl-carrier protein] + H+ + NADPH ⇌ (R)-3-Hydroxydecanoyl-[acyl-carrier protein] + NADP+  (cytosol)
   Genes: WP_089268783.1 or WP_089269244.1 or WP_089269758.1 or WP_089270484.1 or WP_089270691.1

14. 3-hydroxyacyl-[acyl-carrier-protein] dehydratase (n-C10:0) (3HAD100), EC 4.2.1.59
   (R)-3-Hydroxydecanoyl-[acyl-carrier protein] → H2O + Trans-Dec-2-enoyl-[acyl-carrier protein]  (cytosol)
   Genes: WP_089269105.1 or WP_089269601.1

15. Enoyl-[acyl-carrier-protein] reductase (NADH) (n-C10:0) (EAR100x), EC 2.3.1.-
   H+ + NADH + Trans-Dec-2-enoyl-[acyl-carrier protein] → Decanoyl-ACP (n-C10:0ACP) + NAD+  (cytosol)
   Genes: WP_089268813.1 or WP_089271062.1

16. 3-oxoacyl-[acyl-carrier-protein] synthase (n-C12:0) (3OAS120), EC 2.3.1.86
   Decanoyl-ACP (n-C10:0ACP) + H+ + Malonyl-[acyl-carrier protein] → 3-Oxododecanoyl-[acyl-carrier protein] + Acyl carrier protein + CO2  (cytosol)
   Genes: WP_089269106.1 or WP_089271188.1 or WP_089271413.1 or WP_089272465.1

17. 3-oxoacyl-[acyl-carrier-protein] reductase (n-C12:0) (3OAR120), EC 2.3.1.86
   3-Oxododecanoyl-[acyl-carrier protein] + H+ + NADPH ⇌ (R)-3-Hydroxydodecanoyl-[acyl-carrier protein] + NADP+  (cytosol)
   Genes: WP_089268783.1 or WP_089269244.1 or WP_089269758.1 or WP_089270484.1 or WP_089270691.1

18. 3-hydroxyacyl-[acyl-carrier-protein] dehydratase (n-C12:0) (3HAD120), EC 4.2.1.59
   (R)-3-Hydroxydodecanoyl-[acyl-carrier protein] → H2O + Trans-Dodec-2-enoyl-[acyl-carrier protein]  (cytosol)
   Genes: WP_089269105.1 or WP_089269601.1

19. Enoyl-[acyl-carrier-protein] reductase (NADH) (n-C12:0) (EAR120x), EC 2.3.1.-
   H+ + NADH + Trans-Dodec-2-enoyl-[acyl-carrier protein] → Dodecanoyl-ACP (n-C12:0ACP) + NAD+  (cytosol)
   Genes: WP_089268813.1 or WP_089271062.1

20. 3-oxoacyl-[acyl-carrier-protein] synthase (n-C14:0) (3OAS140), EC 2.3.1.86
   Dodecanoyl-ACP (n-C12:0ACP) + H+ + Malonyl-[acyl-carrier protein] → 3-Oxotetradecanoyl-[acyl-carrier protein] + Acyl carrier protein + CO2  (cytosol)
   Genes: WP_089269106.1 or WP_089271188.1 or WP_089271413.1 or WP_089272465.1

21. 3-oxoacyl-[acyl-carrier-protein] reductase (n-C14:0) (3OAR140), EC 2.3.1.86
   3-Oxotetradecanoyl-[acyl-carrier protein] + H+ + NADPH ⇌ (R)-3-Hydroxytetradecanoyl-[acyl-carrier protein] + NADP+  (cytosol)
   Genes: WP_089268783.1 or WP_089269244.1 or WP_089269758.1 or WP_089270484.1 or WP_089270691.1

22. 3-hydroxyacyl-[acyl-carrier-protein] dehydratase (n-C14:0) (3HAD140), EC 4.2.1.59
   (R)-3-Hydroxytetradecanoyl-[acyl-carrier protein] → H2O + Trans-Tetradec-2-enoyl-[acyl-carrier protein]  (cytosol)
   Genes: WP_089269105.1 or WP_089269601.1

23. Enoyl-[acyl-carrier-protein] reductase (NADH) (n-C14:0) (EAR140x), EC 2.3.1.-
   H+ + NADH + Trans-Tetradec-2-enoyl-[acyl-carrier protein] → Myristoyl-ACP (n-C14:0ACP) + NAD+  (cytosol)
   Genes: WP_089268813.1 or WP_089271062.1

24. 3-oxoacyl-[acyl-carrier-protein] synthase (n-C16:0) (3OAS160), EC 2.3.1.86
   H+ + Malonyl-[acyl-carrier protein] + Myristoyl-ACP (n-C14:0ACP) → 3-Oxohexadecanoyl-[acyl-carrier protein] + Acyl carrier protein + CO2  (cytosol)
   Genes: WP_089269106.1 or WP_089271188.1 or WP_089271413.1 or WP_089272465.1

25. 3-oxoacyl-[acyl-carrier-protein] reductase (n-C16:0) (3OAR160), EC 2.3.1.86
   3-Oxohexadecanoyl-[acyl-carrier protein] + H+ + NADPH ⇌ R-3-hydroxypalmitoyl-[acyl-carrier protein] + NADP+  (cytosol)
   Genes: WP_089268783.1 or WP_089269244.1 or WP_089269758.1 or WP_089270484.1 or WP_089270691.1

26. 3-hydroxyacyl-[acyl-carrier-protein] dehydratase (n-C16:0) (3HAD160), EC 4.2.1.59
   R-3-hydroxypalmitoyl-[acyl-carrier protein] → H2O + Trans-Hexadec-2-enoyl-[acyl-carrier protein]  (cytosol)
   Genes: WP_089269105.1 or WP_089269601.1

27. Enoyl-[acyl-carrier-protein] reductase (NADH) (n-C16:0) (EAR160x), EC 1.3.1.9
   H+ + NADH + Trans-Hexadec-2-enoyl-[acyl-carrier protein] → NAD+ + Palmitoyl-ACP (n-C16:0ACP)  (cytosol)
   Genes: WP_089268813.1 or WP_089271062.1

28. 3-oxoacyl-[acyl-carrier-protein] synthase (n-C18:0) (3OAS180), EC 2.3.1.41
   H+ + Malonyl-[acyl-carrier protein] + Palmitoyl-ACP (n-C16:0ACP) → 3-Oxooctadecanoyl-[acyl-carrier protein] + Acyl carrier protein + CO2  (cytosol)
   Genes: WP_089269106.1 or WP_089271188.1 or WP_089271413.1 or WP_089272465.1

29. 3-oxoacyl-[acyl-carrier-protein] reductase (n-C18:0) (3OAR180), EC 1.1.1.100
   3-Oxooctadecanoyl-[acyl-carrier protein] + H+ + NADPH ⇌ (R)-3-Hydroxyoctadecanoyl-[acyl-carrier protein] + NADP+  (cytosol)
   Genes: WP_089268783.1 or WP_089269244.1 or WP_089269758.1 or WP_089270484.1 or WP_089270691.1

30. 3-hydroxyacyl-[acyl-carrier-protein] dehydratase (n-C18:0) (3HAD180), EC 4.2.1.61
   (R)-3-Hydroxyoctadecanoyl-[acyl-carrier protein] → H2O + Trans-octadec-2-enoyl-[acyl-carrier protein]  (cytosol)
   Genes: WP_089269105.1 or WP_089269601.1

31. Enoyl-[acyl-carrier-protein] reductase (NADH) (n-C18:0) (EAR180x), EC 1.3.1.9
   H+ + NADH + Trans-octadec-2-enoyl-[acyl-carrier protein] → NAD+ + Octadecanoyl-ACP (n-C18:0ACP)  (cytosol)
   Genes: WP_089268813.1 or WP_089271062.1

32. Enoyl-[acyl-carrier-protein] reductase (NADPH) (n-C18:0) (EAR180y), EC 1.3.1.10
   H+ + NADPH + Trans-octadec-2-enoyl-[acyl-carrier protein] → NADP+ + Octadecanoyl-ACP (n-C18:0ACP)  (cytosol)
   Genes: WP_089271062.1 or WP_089271705.1

33. Enoyl-[acyl-carrier-protein] reductase (NADPH) (n-C16:0) (EAR160y), EC 1.3.1.10
   H+ + NADPH + Trans-Hexadec-2-enoyl-[acyl-carrier protein] → NADP+ + Palmitoyl-ACP (n-C16:0ACP)  (cytosol)
   Genes: WP_089271062.1 or WP_089271705.1

34. Enoyl-[acyl-carrier-protein] reductase (NADPH) (n-C14:0) (EAR140y), EC 2.3.1.86
   H+ + NADPH + Trans-Tetradec-2-enoyl-[acyl-carrier protein] → Myristoyl-ACP (n-C14:0ACP) + NADP+  (cytosol)
   Genes: WP_089271062.1 or WP_089271705.1

35. Enoyl-[acyl-carrier-protein] reductase (NADPH) (n-C12:0) (EAR120y), EC 2.3.1.86
   H+ + NADPH + Trans-Dodec-2-enoyl-[acyl-carrier protein] → Dodecanoyl-ACP (n-C12:0ACP) + NADP+  (cytosol)
   Genes: WP_089271062.1 or WP_089271705.1

36. Enoyl-[acyl-carrier-protein] reductase (NADPH) (n-C10:0) (EAR100y), EC 2.3.1.86
   H+ + NADPH + Trans-Dec-2-enoyl-[acyl-carrier protein] → Decanoyl-ACP (n-C10:0ACP) + NADP+  (cytosol)
   Genes: WP_089271062.1 or WP_089271705.1

37. Trans-2-decenoyl-ACP isomerase (T2DECAI)
   Trans-Dec-2-enoyl-[acyl-carrier protein] ⇌ Cis-dec-3-enoyl-[acyl-carrier protein] (n-C10:1)  (cytosol)
   Genes: WP_089269105.1 or WP_089269601.1

38. 3-oxoacyl-[acyl-carrier-protein] synthase (n-C12:1) (3OAS121), EC 2.3.1.41
   Cis-dec-3-enoyl-[acyl-carrier protein] (n-C10:1) + H+ + Malonyl-[acyl-carrier protein] → 3-oxo-cis-dodec-5-enoyl-[acyl-carrier protein] + Acyl carrier protein + CO2  (cytosol)
   Genes: WP_089269106.1 or WP_089271188.1 or WP_089271413.1 or WP_089272465.1

39. 3-oxoacyl-[acyl-carrier-protein] reductase (n-C12:1) (3OAR121), EC 1.1.1.100
   3-oxo-cis-dodec-5-enoyl-[acyl-carrier protein] + H+ + NADPH → (R)-3-hydroxy-cis-dodec-5-enoyl-[acyl-carrier protein] + NADP+  (cytosol)
   Genes: WP_089268783.1 or WP_089269244.1 or WP_089269758.1 or WP_089270484.1 or WP_089270691.1

40. 3-hydroxyacyl-[acyl-carrier-protein] dehydratase (n-C12:1) (3HAD121), EC 4.2.1.61
   (R)-3-hydroxy-cis-dodec-5-enoyl-[acyl-carrier protein] → H2O + Trans-3-cis-5-dodecenoyl-[acyl-carrier protein]  (cytosol)
   Genes: WP_089269105.1 or WP_089269601.1

41. Enoyl-[acyl-carrier-protein] reductase (NADH) (n-C12:1) (EAR121x), EC 1.3.1.9
   H+ + NADH + Trans-3-cis-5-dodecenoyl-[acyl-carrier protein] → Cis-dodec-5-enoyl-[acyl-carrier protein] (n-C12:1) + NAD+  (cytosol)
   Genes: WP_089268813.1 or WP_089271062.1

42. 3-oxoacyl-[acyl-carrier-protein] synthase (n-C14:1) (3OAS141), EC 2.3.1.41
   Cis-dodec-5-enoyl-[acyl-carrier protein] (n-C12:1) + H+ + Malonyl-[acyl-carrier protein] → 3-oxo-cis-myristol-7-eoyl-[acyl-carrier protein] + Acyl carrier protein + CO2  (cytosol)
   Genes: WP_089269106.1 or WP_089271188.1 or WP_089271413.1 or WP_089272465.1

43. 3-oxoacyl-[acyl-carrier-protein] reductase (n-C14:1) (3OAR141), EC 1.1.1.100
   3-oxo-cis-myristol-7-eoyl-[acyl-carrier protein] + H+ + NADPH → (R)-3-hydroxy-cis-myristol-7-eoyl-[acyl-carrier protein] + NADP+  (cytosol)
   Genes: WP_089268783.1 or WP_089269244.1 or WP_089269758.1 or WP_089270484.1 or WP_089270691.1

44. 3-hydroxyacyl-[acyl-carrier-protein] dehydratase (n-C14:1) (3HAD141), EC 4.2.1.61
   (R)-3-hydroxy-cis-myristol-7-eoyl-[acyl-carrier protein] → H2O + Trans-3-cis-7-myristoleoyl-[acyl-carrier protein]  (cytosol)
   Genes: WP_089269105.1 or WP_089269601.1

45. Enoyl-[acyl-carrier-protein] reductase (NADH) (n-C14:1) (EAR141x), EC 1.3.1.9
   H+ + NADH + Trans-3-cis-7-myristoleoyl-[acyl-carrier protein] → NAD+ + Cis-tetradec-7-enoyl-[acyl-carrier protein] (n-C14:1)  (cytosol)
   Genes: WP_089268813.1 or WP_089271062.1

46. 3-oxoacyl-[acyl-carrier-protein] synthase (n-C16:1) (3OAS161), EC 2.3.1.41
   H+ + Malonyl-[acyl-carrier protein] + Cis-tetradec-7-enoyl-[acyl-carrier protein] (n-C14:1) → 3-oxo-cis-palm-9-eoyl-[acyl-carrier protein] + Acyl carrier protein + CO2  (cytosol)
   Genes: WP_089269106.1 or WP_089271188.1 or WP_089271413.1 or WP_089272465.1

47. 3-oxoacyl-[acyl-carrier-protein] reductase (n-C16:1) (3OAR161), EC 1.1.1.100
   3-oxo-cis-palm-9-eoyl-[acyl-carrier protein] + H+ + NADPH → (R)-3-hydroxy-cis-palm-9-eoyl-[acyl-carrier protein] + NADP+  (cytosol)
   Genes: WP_089268783.1 or WP_089269244.1 or WP_089269758.1 or WP_089270484.1 or WP_089270691.1

48. 3-hydroxyacyl-[acyl-carrier-protein] dehydratase (n-C16:1) (3HAD161), EC 4.2.1.61
   (R)-3-hydroxy-cis-palm-9-eoyl-[acyl-carrier protein] → H2O + Trans-3-cis-9-palmitoleoyl-[acyl-carrier protein]  (cytosol)
   Genes: WP_089269105.1 or WP_089269601.1

49. Enoyl-[acyl-carrier-protein] reductase (NADH) (n-C16:1) (EAR161x), EC 1.3.1.9
   H+ + NADH + Trans-3-cis-9-palmitoleoyl-[acyl-carrier protein] → Cis-hexadec-9-enoyl-[acyl-carrier protein] (n-C16:1) + NAD+  (cytosol)
   Genes: WP_089268813.1 or WP_089271062.1

50. 3-oxoacyl-[acyl-carrier-protein] synthase (n-C18:1) (3OAS181), EC 2.3.1.179
   H+ + Cis-hexadec-9-enoyl-[acyl-carrier protein] (n-C16:1) + Malonyl-[acyl-carrier protein] → 3-oxo-cis-vacc-11-enoyl-[acyl-carrier protein] + Acyl carrier protein + CO2  (cytosol)
   Genes: WP_089269106.1 or WP_089271188.1 or WP_089271413.1 or WP_089272465.1

51. 3-oxoacyl-[acyl-carrier-protein] reductase (n-C18:1) (3OAR181), EC 1.1.1.100
   3-oxo-cis-vacc-11-enoyl-[acyl-carrier protein] + H+ + NADPH → (R)-3-hydroxy-cis-vacc-11-enoyl-[acyl-carrier protein] + NADP+  (cytosol)
   Genes: WP_089268783.1 or WP_089269244.1 or WP_089269758.1 or WP_089270484.1 or WP_089270691.1

52. 3-hydroxyacyl-[acyl-carrier-protein] dehydratase (n-C18:1) (3HAD181), EC 4.2.1.61
   (R)-3-hydroxy-cis-vacc-11-enoyl-[acyl-carrier protein] → H2O + Trans-3-cis-11-vacceoyl-[acyl-carrier protein]  (cytosol)
   Genes: WP_089269105.1 or WP_089269601.1

53. Enoyl-[acyl-carrier-protein] reductase (NADH) (n-C18:1) (EAR181x), EC 1.3.1.9
   H+ + NADH + Trans-3-cis-11-vacceoyl-[acyl-carrier protein] → NAD+ + Cis-octadec-11-enoyl-[acyl-carrier protein] (n-C18:1)  (cytosol)
   Genes: WP_089268813.1 or WP_089271062.1

54. Enoyl-[acyl-carrier-protein] reductase (NADPH) (n-C18:1) (EAR181y), EC 1.3.1.10
   H+ + NADPH + Trans-3-cis-11-vacceoyl-[acyl-carrier protein] → NADP+ + Cis-octadec-11-enoyl-[acyl-carrier protein] (n-C18:1)  (cytosol)
   Genes: WP_089271062.1 or WP_089271705.1

55. Enoyl-[acyl-carrier-protein] reductase (NADPH) (n-C16:1) (EAR161y), EC 1.3.1.10
   H+ + NADPH + Trans-3-cis-9-palmitoleoyl-[acyl-carrier protein] → Cis-hexadec-9-enoyl-[acyl-carrier protein] (n-C16:1) + NADP+  (cytosol)
   Genes: WP_089271062.1 or WP_089271705.1

56. Enoyl-[acyl-carrier-protein] reductase (NADPH) (n-C14:1) (EAR141y), EC 1.3.1.10
   H+ + NADPH + Trans-3-cis-7-myristoleoyl-[acyl-carrier protein] → NADP+ + Cis-tetradec-7-enoyl-[acyl-carrier protein] (n-C14:1)  (cytosol)
   Genes: WP_089271062.1 or WP_089271705.1

57. Enoyl-[acyl-carrier-protein] reductase (NADPH) (n-C12:1) (EAR121y), EC 1.3.1.10
   H+ + NADPH + Trans-3-cis-5-dodecenoyl-[acyl-carrier protein] → Cis-dodec-5-enoyl-[acyl-carrier protein] (n-C12:1) + NADP+  (cytosol)
   Genes: WP_089271062.1 or WP_089271705.1

58. Enoyl-[acyl-carrier-protein] reductase (NADPH) (n-C8:0) (EAR80y), EC 2.3.1.86
   H+ + NADPH + Trans-Oct-2-enoyl-[acyl-carrier protein] → NADP+ + Octanoyl-ACP (n-C8:0ACP)  (cytosol)
   Genes: WP_089271062.1 or WP_089271705.1

59. Enoyl-[acyl-carrier-protein] reductase (NADPH) (n-C6:0) (EAR60y), EC 2.3.1.86
   H+ + NADPH + Trans-Hex-2-enoyl-[acyl-carrier protein] → Hexanoyl-ACP (n-C6:0ACP) + NADP+  (cytosol)
   Genes: WP_089271062.1 or WP_089271705.1

60. Enoyl-[acyl-carrier-protein] reductase (NADPH) (n-C4:0) (EAR40y), EC 2.3.1.86
   But-2-enoyl-[acyl-carrier protein] + H+ + NADPH → Butyryl-ACP (n-C4:0ACP) + NADP+  (cytosol)
   Genes: WP_089271062.1 or WP_089271705.1

61. D-alanine-D-alanine ligase (reversible) (ALAALAr), EC 6.3.2.4
   2 D-Alanine + ATP ⇌ ADP + D-Alanyl-D-alanine + H+ + Phosphate  (cytosol)
   Genes: WP_089268700.1

62. UDP-N-acetylmuramoyl-L-alanyl-D-glutamyl-meso-2,6-diaminopimeloyl-D-alanyl-D-alanine synthetase (UGMDDS), EC 6.3.2.10
   D-Alanyl-D-alanine + ATP + UDP-N-acetylmuramoyl-L-alanyl-D-gamma-glutamyl-meso-2,6-diaminopimelate → ADP + H+ + Phosphate + UDP-N-acetylmuramoyl-L-alanyl-D-glutamyl-meso-2,6-diaminopimeloyl-D-alanyl-D-alanine  (cytosol)
   Genes: WP_089268691.1

63. Phospho-N-acetylmuramoyl-pentapeptide-transferase (meso-2,6-diaminopimelate) (PAPPT3), EC 2.7.8.13
   Undecaprenyl phosphate + UDP-N-acetylmuramoyl-L-alanyl-D-glutamyl-meso-2,6-diaminopimeloyl-D-alanyl-D-alanine → Undecaprenyl-diphospho-N-acetylmuramoyl-L-alanyl-D-glutamyl-meso-2,6-diaminopimeloyl-D-alanyl-D-alanine + UMP  (cytosol)
   Genes: WP_089268692.1

64. UDP-N-acetylglucosamine-N-acetylmuramyl-(pentapeptide)pyrophosphoryl-undecaprenol N-acetylglucosamine transferase (UAGPT3), EC 2.4.1.227
   UDP-N-acetyl-D-glucosamine + Undecaprenyl-diphospho-N-acetylmuramoyl-L-alanyl-D-glutamyl-meso-2,6-diaminopimeloyl-D-alanyl-D-alanine → H+ + Undecaprenyl-diphospho-N-acetylmuramoyl-(N-acetylglucosamine)-L-ala-D-glu-meso-2,6-diaminopimeloyl-D-ala-D-ala + UDP  (cytosol)
   Genes: WP_089268697.1

65. Fatty-acid-CoA ligase (decanoate transport via vectoral Co-A coupling) (FACOAL100t2pp)
   ATP [cytosol] + CoA [cytosol] + Decanoate (n-C10:0) [periplasm] + H+ [periplasm] → AMP [cytosol] + Decanoyl-CoA (n-C10:0CoA) [cytosol] + H+ [cytosol] + Diphosphate [cytosol]
   Genes: WP_089268814.1 or WP_089270073.1 or WP_089272371.1 or WP_089273641.1

66. Fatty-acid-CoA ligase (dodecanoate transport via vectoral Co-A coupling) (FACOAL120t2pp)
   ATP [cytosol] + CoA [cytosol] + Dodecanoate (n-C12:0) [periplasm] + H+ [periplasm] → AMP [cytosol] + Dodecanoyl-CoA (n-C12:0CoA) [cytosol] + H+ [cytosol] + Diphosphate [cytosol]
   Genes: WP_089268814.1 or WP_089270073.1 or WP_089272371.1 or WP_089273641.1

67. Fatty-acid-CoA ligase (tetradecanoate transport via vectoral Co-A coupling) (FACOAL140t2pp)
   ATP [cytosol] + CoA [cytosol] + H+ [periplasm] + Tetradecanoate (n-C14:0) [periplasm] → AMP [cytosol] + H+ [cytosol] + Diphosphate [cytosol] + Tetradecanoyl-CoA (n-C14:0CoA) [cytosol]
   Genes: WP_089268814.1 or WP_089270073.1 or WP_089272371.1 or WP_089273641.1

68. Fatty-acid-CoA ligase (tetradecenoate transport via vectoral Co-A coupling) (FACOAL141t2pp)
   ATP [cytosol] + CoA [cytosol] + H+ [periplasm] + Tetradecenoate (n-C14:1) [periplasm] → AMP [cytosol] + H+ [cytosol] + Diphosphate [cytosol] + Tetradecenoyl-CoA (n-C14:1CoA) [cytosol]
   Genes: WP_089268814.1 or WP_089270073.1 or WP_089272371.1

69. Fatty-acid-CoA ligase (hexadecanoate transport via vectoral Co-A coupling) (FACOAL160t2pp)
   ATP [cytosol] + CoA [cytosol] + H+ [periplasm] + Hexadecanoate (n-C16:0) [periplasm] → AMP [cytosol] + H+ [cytosol] + Palmitoyl-CoA (n-C16:0CoA) [cytosol] + Diphosphate [cytosol]
   Genes: WP_089268814.1 or WP_089270073.1 or WP_089272371.1 or WP_089273641.1

70. Fatty-acid-CoA ligase (hexadecenoate transport via vectoral Co-A coupling) (FACOAL161t2pp)
   ATP [cytosol] + CoA [cytosol] + H+ [periplasm] + Hexadecenoate (n-C16:1) [periplasm] → AMP [cytosol] + H+ [cytosol] + Hexadecenoyl-CoA (n-C16:1CoA) [cytosol] + Diphosphate [cytosol]
   Genes: WP_089268814.1 or WP_089270073.1 or WP_089272371.1

71. Fatty-acid-CoA ligase (octadecanoate transport via vectoral Co-A coupling) (FACOAL180t2pp)
   ATP [cytosol] + CoA [cytosol] + H+ [periplasm] + Octadecanoate (n-C18:0) [periplasm] → AMP [cytosol] + H+ [cytosol] + Diphosphate [cytosol] + Stearoyl-CoA (n-C18:0CoA) [cytosol]
   Genes: WP_089268814.1 or WP_089270073.1 or WP_089272371.1

72. Fatty-acid-CoA ligase (octadecenoate transport via vectoral Co-A coupling) (FACOAL181t2pp)
   ATP [cytosol] + CoA [cytosol] + H+ [periplasm] + Octadecenoate (n-C18:1) [periplasm] → AMP [cytosol] + H+ [cytosol] + Octadecenoyl-CoA (n-C18:1CoA) [cytosol] + Diphosphate [cytosol]
   Genes: WP_089268814.1 or WP_089270073.1 or WP_089272371.1

73. Fatty-acid-CoA ligase (hexanoate transport via vectoral Co-A coupling) (FACOAL60t2pp)
   ATP [cytosol] + CoA [cytosol] + H+ [periplasm] + Hexanoate (n-C6:0) [periplasm] → AMP [cytosol] + H+ [cytosol] + Hexanoyl-CoA (n-C6:0CoA) [cytosol] + Diphosphate [cytosol]
   Genes: WP_089268814.1 or WP_089270073.1 or WP_089272371.1 or WP_089273641.1

74. Fatty-acid-CoA ligase (octanoate transport via vectoral Co-A coupling) (FACOAL80t2pp)
   ATP [cytosol] + CoA [cytosol] + H+ [periplasm] + Octanoate (n-C8:0) [periplasm] → AMP [cytosol] + H+ [cytosol] + Octanoyl-CoA (n-C8:0CoA) [cytosol] + Diphosphate [cytosol]
   Genes: WP_089268814.1 or WP_089270073.1 or WP_089272371.1 or WP_089273641.1

75. Glucosamine-1-phosphate N-acetyltransferase (G1PACT), EC 2.3.1.157
   Acetyl-CoA + D-Glucosamine 1-phosphate → N-Acetyl-D-glucosamine 1-phosphate + CoA + H+  (cytosol)
   Genes: WP_089271333.1

76. UDP-N-acetylglucosamine diphosphorylase (UAGDP), EC 2.7.7.23
   N-Acetyl-D-glucosamine 1-phosphate + H+ + UTP → Diphosphate + UDP-N-acetyl-D-glucosamine  (cytosol)
   Genes: WP_089271333.1

77. UDP-N-acetylglucosamine 1-carboxyvinyltransferase (UAGCVT), EC 2.5.1.7
   Phosphoenolpyruvate + UDP-N-acetyl-D-glucosamine → Phosphate + UDP-N-acetyl-3-O-(1-carboxyvinyl)-D-glucosamine  (cytosol)
   Genes: WP_089270560.1

78. UDP-N-acetylenolpyruvoylglucosamine reductase (UAPGR), EC 1.3.1.98
   H+ + NADPH + UDP-N-acetyl-3-O-(1-carboxyvinyl)-D-glucosamine → NADP+ + UDP-N-acetylmuramate  (cytosol)
   Genes: WP_089268699.1

79. UDP-N-acetylmuramoyl-L-alanine synthetase (UAMAS), EC 6.3.2.8
   L-Alanine + ATP + UDP-N-acetylmuramate → ADP + H+ + Phosphate + UDP-N-acetylmuramoyl-L-alanine  (cytosol)
   Genes: WP_089268969.1

80. UDP-N-acetylmuramoyl-L-alanyl-D-glutamate synthetase (UAMAGS), EC 6.3.2.9
   ATP + D-Glutamate + UDP-N-acetylmuramoyl-L-alanine → ADP + H+ + Phosphate + UDP-N-acetylmuramoyl-L-alanyl-D-glutamate  (cytosol)
   Genes: WP_089268693.1

81. UDP-N-acetylmuramoyl-L-alanyl-D-glutamyl-meso-2,6-diaminopimelate synthetase (UAAGDS), EC 6.3.2.13
   Meso-2,6-Diaminoheptanedioate + ATP + UDP-N-acetylmuramoyl-L-alanyl-D-glutamate → ADP + H+ + Phosphate + UDP-N-acetylmuramoyl-L-alanyl-D-gamma-glutamyl-meso-2,6-diaminopimelate  (cytosol)
   Genes: WP_089268690.1

82. Alpha-D-glucose cytidylyltransferase (G1PCTYT), EC 2.7.7.33
   CTP + D-Glucose 1-phosphate + H+ ⇌ Diphosphate + CDP-glucose  (cytosol)

83. CDP glucose 4 6 dehydratase (CDPGLC46DH), EC 4.2.1.45
   CDP-glucose → H2O + CDP-4-dehydro-6-deoxy-D-glucose  (cytosol)

84. CDP 4 dehydro 6 deoxyglucose reductase (CDP4D6DGLCRx)
   H+ + NADH + CDP-4-dehydro-6-deoxy-D-glucose → H2O + NAD+ + CDP-4-dehydro-3-6-dideoxy-D-glucose  (cytosol)

85. CDP abequose synthase (CDPABEQS)
   H+ + NADH + CDP-4-dehydro-3-6-dideoxy-D-glucose → NAD+ + CDP-abequose  (cytosol)

86. Abequosyl transferase (UDCPAT)
   CDP-abequose + Undecaprenyl diphosphate galactose-rhamnose-mannose → CDP + H+ + Undecaprenyl diphosphate galactose-rhamnose-mannose-abequose  (cytosol)

87. O-antigen Acetyl-Transferase (OACT)
   Acetyl-CoA + Undecaprenyl diphosphate galactose-rhamnose-mannose-abequose → CoA + Undecaprenyl diphosphate galactose-rhamnose-mannose-abequose-acetyl  (cytosol)

88. Glucose-1-phosphate thymidylyltransferase (G1PTT), EC 2.7.7.24
   DTTP + D-Glucose 1-phosphate + H+ → DTDPglucose + Diphosphate  (cytosol)
   Genes: WP_089272741.1

89. DTDPglucose 4,6-dehydratase (TDPGDH), EC 4.2.1.46
   DTDPglucose → DTDP-4-dehydro-6-deoxy-D-glucose + H2O  (cytosol)
   Genes: WP_089270624.1 or WP_089272698.1 or WP_089272739.1

90. DTDP-4-dehydrorhamnose 3,5-epimerase (TDPDRE), EC 5.1.3.13
   DTDP-4-dehydro-6-deoxy-D-glucose → DTDP-4-dehydro-6-deoxy-L-mannose  (cytosol)
   Genes: WP_089272737.1

91. DTDP-4-dehydrorhamnose reductase (TDPDRR), EC 1.1.1.133
   DTDP-4-dehydro-6-deoxy-L-mannose + H+ + NADPH → DTDP-L-rhamnose + NADP+  (cytosol)
   Genes: WP_089272753.1

92. Rhamnosyl transferase (UDCPRT)
   DTDP-L-rhamnose + Undecaprenyl diphosphate galactose → DTDP + H+ + Undecaprenyl diphosphate galactose-rhamnose  (cytosol)

93. Mannosyl transferase (UDCPMT)
   GDP-D-mannose + Undecaprenyl diphosphate galactose-rhamnose → GDP + H+ + Undecaprenyl diphosphate galactose-rhamnose-mannose  (cytosol)

94. UTP-glucose-1-phosphate uridylyltransferase (irreversible) (GALUi), EC 2.7.7.9
   D-Glucose 1-phosphate + H+ + UTP → Diphosphate + UDPglucose  (cytosol)
   Genes: WP_089269551.1

95. UDPglucose 6-dehydrogenase (UDPGD), EC 1.1.1.22
   H2O + 2 NAD+ + UDPglucose → 3 H+ + 2 NADH + UDP-D-glucuronate  (cytosol)
   Genes: WP_089272694.1 or WP_089273960.1

96. Glutamine-fructose-6-phosphate transaminase (GF6PTA), EC 2.6.1.16
   D-Fructose 6-phosphate + L-Glutamine → D-Glucosamine 6-phosphate + L-Glutamate  (cytosol)
   Genes: WP_089271335.1

97. Phosphoglucosamine mutase (PGAMT), EC 5.4.2.10
   D-Glucosamine 1-phosphate ⇌ D-Glucosamine 6-phosphate  (cytosol)
   Genes: WP_089270937.1

98. Glutamate racemase (GLUR), EC 5.1.1.3
   D-Glutamate ⇌ L-Glutamate  (cytosol)
   Genes: WP_089269698.1

99. Murein D,D-carboxypeptidase (murein5px4p) (periplasm) (MDDCP1ex), EC 3.4.16.4
   H2O + Two disacharide linked murein units, pentapeptide crosslinked tetrapeptide (A2pm->D-ala) (middle of chain) → D-Alanine + Two disacharide linked murein units, tetrapeptide corsslinked tetrapeptide (A2pm->D-ala) (middle of chain)  (extracellular space)
   Genes: WP_089268478.1

100. Murein D,D-carboxypeptidase (murein5px4px4p) (periplasm) (MDDCP2ex), EC 3.4.16.4
   H2O + Three disacharide linked murein units (pentapeptide crosslinked tetrapeptide (A2pm->D-ala) tetrapeptide corsslinked tetrapeptide (A2pm->D-ala)) (middle of chain) → D-Alanine + Three disacharide linked murein units (tetrapeptide crosslinked tetrapeptide (A2pm->D-ala) & tetrapeptide corsslinked tetrapeptide (A2pm->D-ala)) (middle of chain)  (extracellular space)
   Genes: WP_089268478.1

101. Murein D,D-carboxypeptidase (murein5p5p) (periplasm) (MDDCP3ex), EC 3.4.16.4
   H2O + Two linked disacharide pentapeptide murein units (uncrosslinked, middle of chain) → D-Alanine + Two linked disacharide pentapeptide and tetrapeptide murein units (uncrosslinked, middle of chain)  (extracellular space)
   Genes: WP_089268478.1

102. Murein D,D-carboxypeptidase (murein5p4p) (periplasm) (MDDCP4ex), EC 3.4.16.4
   H2O + Two linked disacharide pentapeptide and tetrapeptide murein units (uncrosslinked, middle of chain) → D-Alanine + Two linked disacharide tetrapeptide murein units (uncrosslinked, middle of chain)  (extracellular space)
   Genes: WP_089268478.1

103. Murein D,D-carboxypeptidase (murein5p3p) (periplasm) (MDDCP5ex), EC 3.4.16.4
   H2O + Two linked disacharide pentapeptide and tripeptide murein units (uncrosslinked, middle of chain) → D-Alanine + Two linked disacharide tetrapeptide and tripeptide murein units (uncrosslinked, middle of chain)  (extracellular space)
   Genes: WP_089268478.1

104. Myo-inositol 1-phosphatase (MI1PP), EC 3.1.3.25
   H2O + 1D-myo-Inositol 1-phosphate → Myo-Inositol + Phosphate  (cytosol)
   Genes: WP_089272834.1 or WP_089273419.1 or WP_089273484.1

105. Undecaprenyl-diphosphatase (UDCPDP)
   H2O + Undecaprenyl diphosphate → H+ + Phosphate + Undecaprenyl phosphate  (cytosol)
   Genes: WP_089270300.1

106. Undecaprenol-phosphate galactosephosphotransferase (UDCPGT)
   2 H+ + Undecaprenyl phosphate + UDPgalactose → UMP + Undecaprenyl diphosphate galactose  (cytosol)

107. Undecaprenyl-diphosphatase (periplasm) (UDCPDPex)
   H2O + Undecaprenyl diphosphate → H+ + Phosphate + Undecaprenyl phosphate  (extracellular space)
   Genes: WP_089270300.1

108. GDP-mannose phyrophosphatase (GDPMNP), EC 3.6.1.21
   GDP-D-mannose + H2O → GMP + 2 H+ + D-Mannose 1-phosphate  (cytosol)

109. Mannose-1-phosphate guanylyltransferase (GDP) (MAN1PT2), EC 2.7.7.22
   GDP + H+ + D-Mannose 1-phosphate → GDP-D-mannose + Phosphate  (cytosol)
   Genes: WP_089272720.1

Genes: WP_089269105.1, WP_089269601.1, WP_089268783.1, WP_089269244.1, WP_089269758.1, WP_089270484.1, WP_089270691.1, WP_089269106.1, WP_089271188.1, WP_089271413.1, WP_089272465.1, WP_089268700.1, WP_089268813.1, WP_089271062.1, WP_089271705.1, WP_089268814.1, WP_089270073.1, WP_089272371.1, WP_089273641.1, WP_089271333.1, WP_089272741.1, WP_089269551.1, WP_089271335.1, WP_089269698.1, WP_089272720.1, WP_089268478.1, WP_089272834.1, WP_089273419.1, WP_089273484.1, WP_089268692.1, WP_089270937.1, WP_089272737.1, WP_089272753.1, WP_089270624.1, WP_089272698.1, WP_089272739.1, WP_089268690.1, WP_089270560.1, WP_089268697.1, WP_089268693.1, WP_089268969.1, WP_089268699.1, WP_089270300.1, WP_089272694.1, WP_089273960.1, WP_089268691.1